AGORA2 Lachnospiraceae nov ERR2221187, a genome-scale metabolic model of Lachnospiraceae nov ERR2221187: subsystems with one or two reactions
Reactions are grouped by the subsystem they have in other AGORA2 strains.

1. acyl-CoA dehydrogenase (butanoyl-CoA), EC 1.3.8.1
   crotonoyl-CoA(4-) + H+ + NADH <=> Butanoyl-CoA + NAD+  (cytoplasm)
   Genes: ERR2221187.contigs.RAST.CDS.510 or ERR2221187.contigs.RAST.CDS.1534
2. acetoacetyl-CoA reductase reversible
   Acetoacetyl-CoA + H+ + NADPH => (S)-3-hydroxybutanoyl-CoA(4-) + NADP+  (cytoplasm)
   Genes: ERR2221187.contigs.RAST.CDS.509
Subsystem: Butanoate metabolism

1. Aspartate 1-Decarboxylase, EC 4.1.1.11, 4.1.1.15
   L-aspartate + H+ => beta-alanine + CO2  (cytoplasm)
   Genes: ERR2221187.contigs.RAST.CDS.1645
Subsystem: Beta-alanine metabolism

1. biotin-carboxyl-carrier-protein:carbon-dioxide ligase (ADP-forming)
   Holocarboxylase (biotin covalent bound to Lys residue of apoC) + ATP + Bicarbonate => ADP + Carboxybiotin-carboxyl-carrier protein + H+ + phosphate  (cytoplasm)
   Genes: unknown gene and ERR2221187.contigs.RAST.CDS.2844 and ERR2221187.contigs.RAST.CDS.1825 and ERR2221187.contigs.RAST.CDS.2846
Subsystem: Biotin metabolism

1. 4-carboxymuconolactone decarboxylase, EC 4.1.1.44
   2-Carboxy-2,5-dihydro-5-oxofuran-2-acetate + H+ => 5-Oxo-4,5-dihydrofuran-2-acetate + CO2  (cytoplasm)
   Genes: ERR2221187.contigs.RAST.CDS.739
Subsystem: Benzoate degradation

1. Glucose-1-Phosphate Thymidylyltransferase, EC 2.7.7.24
   dTTP + D-Glucose 1-phosphate + H+ => dTDP-glucose(2-) + Diphosphate  (cytoplasm)
   Genes: ERR2221187.contigs.RAST.CDS.1741 or ERR2221187.contigs.RAST.CDS.1794
2. DTDPglucose 4, 6-Dehydratase, EC 4.2.1.46
   dTDP-glucose(2-) => dTDP-4-dehydro-6-deoxy-alpha-D-glucose(2-) + H2O  (cytoplasm)
   Genes: ERR2221187.contigs.RAST.CDS.1793
Subsystem: Nucleotide sugar metabolism

1. glutamyl-tRNA reductase, EC 1.2.1.70
   L-Glutamyl-tRNA(Glu) + H+ + NADPH => L-Glutamate 1-semialdehyde + NADP+ + tRNA (Glu)  (cytoplasm)
   Genes: ERR2221187.contigs.RAST.CDS.1800
2. Glutamyl-tRNA synthetase, EC 6.1.1.17
   ATP + L-glutamate + tRNA (Glu) => AMP + L-Glutamyl-tRNA(Glu) + Diphosphate  (cytoplasm)
   Genes: ERR2221187.contigs.RAST.CDS.1234
Subsystem: tRNA Charging

1. GTP Cyclohydrolase I, EC 3.5.4.16
   GTP + H2O => 7,8-dihydroneopterin 3-triphosphate(4-) + Formate + H+  (cytoplasm)
   Genes: ERR2221187.contigs.RAST.CDS.151
Subsystem: Tetrahydrobiopterin metabolism

1. Carboxylic Acid Dissociation, EC 4.2.1.1
   CO2 + H2O <=> H+ + Bicarbonate  (cytoplasm)
Subsystem: Miscellaneous

1. Isopentenyl-Diphosphate D-Isomerase, EC 5.3.3.2
   Isopentenyl diphosphate <=> Dimethylallyl diphosphate  (cytoplasm)
   Genes: ERR2221187.contigs.RAST.CDS.1213
Subsystem: Squalene and cholesterol synthesis

1. Inorganic Diphosphatase, EC 3.6.1.1
   H2O + Diphosphate => H+ + 2 phosphate  (cytoplasm)
   Genes: ERR2221187.contigs.RAST.CDS.2157
Subsystem: Oxidative phosphorylation

1. Selenophosphate Synthase, EC 2.7.9.3
   ATP + H2O + Selenide => AMP + phosphate + Selenophosphate  (cytoplasm)
   Genes: ERR2221187.contigs.RAST.CDS.1376
Subsystem: Selenoamino acid metabolism

1. dTDP-4-dehydrorhamnose reductase, reversible, EC 1.1.1.133
   dTDP-4-dehydro-6-deoxy-L-mannose(2-) + H+ + NADPH <=> dTDP-L-rhamnose + NADP+  (cytoplasm)
   Genes: ERR2221187.contigs.RAST.CDS.1792
Subsystem: Lipopolysaccharide biosynthesis

1. hydrogen peroxide reductase (thioredoxin), EC 1.11.1.7
   Hydrogen peroxide + Reduced thioredoxin => 2 H2O + Oxidized thioredoxin  (cytoplasm)
   Genes: ERR2221187.contigs.RAST.CDS.1011 or ERR2221187.contigs.RAST.CDS.880 or ERR2221187.contigs.RAST.CDS.1153 or ERR2221187.contigs.RAST.CDS.29 or ERR2221187.contigs.RAST.CDS.407
Subsystem: ROS detoxification